# Histidine metabolism - Sphaerospermopsis torques-reginae
KEGG pathway stoq00340
Organism: Sphaerospermopsis torques-reginae (Prokaryotes > Bacteria > Cyanobacteriota > Sphaerospermopsis)
Genes are placed on KEGG's reference pathway by orthology. The organism may not use every step.
Only part of this genome's gene assignments is listed here.
Class: Metabolism > Amino acid metabolism

Histidine biosynthesis, PRPP => histidine (module M00026, partly present)
1) 5-Phospho-alpha-D-ribose 1-diphosphate <=> 1-(5-Phospho-D-ribosyl)-ATP. 1-(5-Phospho-D-ribosyl)-ATP + Diphosphate <=> ATP + 5-Phospho-alpha-D-ribose 1-diphosphate (R01071, EC 2.4.2.17). Catalysed by ATP phosphoribosyltransferase: hisG (K2F26_00345).
2) 1-(5-Phospho-D-ribosyl)-ATP => Phosphoribosyl-AMP. 1-(5-Phospho-D-ribosyl)-ATP + H2O <=> Phosphoribosyl-AMP + Diphosphate (R04035, EC 3.6.1.31). Catalysed by phosphoribosyl-AMP cyclohydrolase / phosphoribosyl-ATP pyrophosphohydrolase: K2F26_03680.
3) Phosphoribosyl-AMP => 5-(5-Phospho-D-ribosylaminoformimino)-1-(5-phosphoribosyl)-imidazole-4-carboxamide. Phosphoribosyl-AMP + H2O <=> 5-(5-Phospho-D-ribosylaminoformimino)-1-(5-phosphoribosyl)-imidazole-4-carboxamide (R04037, EC 3.5.4.19). Catalysed by phosphoribosyl-AMP cyclohydrolase: hisI (K2F26_11590); phosphoribosyl-AMP cyclohydrolase / phosphoribosyl-ATP pyrophosphohydrolase: K2F26_03680.
4) 5-(5-Phospho-D-ribosylaminoformimino)-1-(5-phosphoribosyl)-imidazole-4-carboxamide <=> N-(5'-Phospho-D-1'-ribulosylformimino)-5-amino-1-(5''-phospho-D-ribosyl)-4-imidazolecarboxamide (R04640, EC 5.3.1.16). Catalysed by phosphoribosylformimino-5-aminoimidazole carboxamide ribotide isomerase: hisA (K2F26_08685).
5) N-(5'-Phospho-D-1'-ribulosylformimino)-5-amino-1-(5''-phospho-D-ribosyl)-4-imidazolecarboxamide => D-erythro-1-(Imidazol-4-yl)glycerol 3-phosphate. N-(5'-Phospho-D-1'-ribulosylformimino)-5-amino-1-(5''-phospho-D-ribosyl)-4-imidazolecarboxamide + L-Glutamine <=> D-erythro-1-(Imidazol-4-yl)glycerol 3-phosphate + 1-(5'-Phosphoribosyl)-5-amino-4-imidazolecarboxamide + L-Glutamate (R04558, EC 4.3.2.10). Catalysed by imidazole glycerol-phosphate synthase subunit HisF: hisF (K2F26_09295), K2F26_13055; imidazole glycerol-phosphate synthase subunit HisH: hisH (K2F26_09975), hisH (K2F26_13050).
6) D-erythro-1-(Imidazol-4-yl)glycerol 3-phosphate => 3-(Imidazol-4-yl)-2-oxopropyl phosphate. D-erythro-1-(Imidazol-4-yl)glycerol 3-phosphate <=> 3-(Imidazol-4-yl)-2-oxopropyl phosphate + H2O (R03457, EC 4.2.1.19). Catalysed by imidazoleglycerol-phosphate dehydratase: hisB (K2F26_18650).
7) 3-(Imidazol-4-yl)-2-oxopropyl phosphate <=> L-Histidinol phosphate. L-Histidinol phosphate + 2-Oxoglutarate <=> 3-(Imidazol-4-yl)-2-oxopropyl phosphate + L-Glutamate (R03243, EC 2.6.1.9). Catalysed by histidinol-phosphate aminotransferase: K2F26_06755.
8) L-Histidinol phosphate => L-Histidinol. Reaction R03013.
9) L-Histidinol => L-Histidinal. L-Histidinol + NAD+ <=> L-Histidinal + NADH + H+ (R03012, EC 1.1.1.23). Catalysed by histidinol dehydrogenase: hisD (K2F26_18730).
10) L-Histidinal => L-Histidine. L-Histidinal + H2O + NAD+ <=> L-Histidine + NADH + H+ (R01163, EC 1.1.1.23). Catalysed by histidinol dehydrogenase: hisD.

Further reactions
- L-Histidine => Hercynine. L-Histidine + 3 S-Adenosyl-L-methionine + H+ <=> Hercynine + 3 S-Adenosyl-L-homocysteine (R01169, EC 2.1.1.44). Catalysed by L-histidine Nalpha-methyltransferase: egtD (K2F26_19615).
- Imidazole-4-acetaldehyde => Imidazole-4-acetate. Imidazole-4-acetaldehyde + NAD+ + H2O <=> Imidazole-4-acetate + NADH + H+ (R04065, EC 1.2.1.3). Catalysed by aldehyde dehydrogenase (NAD+): K2F26_19765, K2F26_21810.
- N-Formyl-L-aspartate => L-Aspartate. N-Formyl-L-aspartate + H2O <=> Formate + L-Aspartate (R00526, EC 3.5.1.15). Catalysed by aspartoacylase: K2F26_10830.
